Chromatin organisation > DNA methylation > RNA-directed DNA methylation (RdDM) pathway > downstream SUVH-DNAJ methylation reader complex
Musa acuminata, MapMan bin assignment (PLAZA 5.0)

Identifier: 12.5.1.16
Parent bin: Chromatin organisation > DNA methylation > RNA-directed DNA methylation (RdDM) pathway
Child terms with annotated genes: Chromatin organisation > DNA methylation > RNA-directed DNA methylation (RdDM) pathway > downstream SUVH-DNAJ methylation reader complex > methylated DNA binding component SUVH1/3 (2); Chromatin organisation > DNA methylation > RNA-directed DNA methylation (RdDM) pathway > downstream SUVH-DNAJ methylation reader complex > chaperone component DNAJ1/2 (3)

Chromatin organisation > DNA methylation > RNA-directed DNA methylation (RdDM) pathway > downstream SUVH-DNAJ methylation reader complex > methylated DNA binding component SUVH1/3 (2):
Ma05_g29990, Ma08_g24680

Chromatin organisation > DNA methylation > RNA-directed DNA methylation (RdDM) pathway > downstream SUVH-DNAJ methylation reader complex > chaperone component DNAJ1/2 (3):
Ma01_g14740 Ma03_g06730 Ma10_g19300
